Organism: Pisum sativum
Source: MapMan bin assignment (PLAZA 5.0)

Genes assigned to this bin (2):
- Psat4g050200
- Psat2g022920

MapMan bin: Coenzyme metabolism > chlorophyll metabolism > chlorophyll biosynthesis > de novo phytyl-diphosphate biosynthesis > geranylgeranyl reductase (CHLP)
Identifier: 7.13.1.8.1
Parent bin: Coenzyme metabolism > chlorophyll metabolism > chlorophyll biosynthesis > de novo phytyl-diphosphate biosynthesis
